A KEGG organism pathway
Organism: Clostridium butyricum (Prokaryotes > Bacteria > Clostridia > Clostridium)
Derived from the reference map by orthology, which does not show that the pathway is active here.

[Genes]
- ATN24_01980: transcription-repair coupling factor [K03723; EC 5.6.2.4]
- ATN24_00125: ABC-ATPase UvrA [K03701]
- ATN24_00130: excinuclease ABC subunit B [K03702]
- ATN24_00105: excinuclease ABC subunit C [K03703]
- ATN24_13270: hypothetical protein [K03657; EC 5.6.2.4]
- ATN24_03270: ATP-dependent DNA helicase PcrA [K03657; EC 5.6.2.4]
- ATN24_16720: ATP-dependent DNA helicase [K03657; EC 5.6.2.4]
- ATN24_09000: hypothetical protein [K03657; EC 5.6.2.4]
- ATN24_13590: ATP-dependent DNA helicase [K03657; EC 5.6.2.4]
- ATN24_03275: aromatic ring-opening dioxygenase LigA [K01972; EC 6.5.1.2]
- ATN24_00235: ATP-dependent helicase [K10844; EC 5.6.2.3]

The pathway described above: Nucleotide excision repair - Clostridium butyricum
KEGG pathway cbut03420
Class: Genetic Information Processing > Replication and repair
